Neuroactive ligand signaling - Phodopus roborovskii (desert hamster)
KEGG pathway prob04082
Organism: Phodopus roborovskii (desert hamster) (Eukaryotes > Animals > Mammals > Rodents)
Projected from a reference pathway through KEGG orthologs, so not all of it need apply to this organism.
Class: Environmental Information Processing > Signaling molecules and interaction

Neuroactive ligand signaling is a process where receptors and ligands on the cell membrane initiate intracellular signaling pathways. It plays a crucial role in the development of various brain disorders.

Interactions and regulation (reference wiring, genes placed by orthology)
* L-Glutamate is linked to Grm5/127237692 [GRM1]/127237766 [GRM1], Grm2 group (Grm2, Grm3, Grm4, Grm6, Grm7, Grm8), Grin3a group (Grin3a, Grin3b, Grin1, Grin2a, Grin2b, Grin2c, Grin2d, 127225856 [GRIN3A]), Gria1 group (Gria1, Gria2, Gria3, Gria4), Grik1 group (Grik1, Grik2, Grik3, Grik4, Grik5) and Slc1a1 group (Slc1a1, Slc1a2, Slc1a3, Slc1a6, Slc1a7) (relation type not given).
* Grm5/127237692 [GRM1]/127237766 [GRM1] activates 127229038 [GNAQ] and Gnas/127222868 [GNAS].
* 127229038 [GNAQ] activates Plcb4 group (Plcb4, Plcb1, Plcb2, Plcb3).
* Plcb4 group is linked to Prkca/Prkcb/Prkcg via Diacylglycerol.
* Gnas/127222868 [GNAS] activates Adcy1 group (Adcy1, Adcy2, Adcy3, Adcy5, Adcy6, Adcy7, Adcy8, Adcy9, Adcy4).
* Adcy1 group is linked to Prkaca/Prkacb via 3',5'-Cyclic AMP.
* Grm2 group activates Gnb5 group (Gnb5, Gnai1, Gnai3, Gnai2, Gnao1, Gnb1, Gnb2, Gnb3, Gng3, Gng4, Gngt1, Gnb4).
* Gnb5 group inhibits Adcy2 group (Adcy1, Adcy2, Adcy3, Adcy5, Adcy6, Adcy7, Adcy8, Adcy9, Adcy4, Gabrr2, Gabrr3, 127224451 [GABRR]).
* Calcium cation/Sodium cation is linked to Grin3a group (relation type not given).
* Sodium cation is linked to Gria1 group (relation type not given).
* L-Adrenaline/L-Noradrenaline is linked to Adra1d/Adra1b/Adra1a, Adrb1/Adrb2, Adra2a/Adra2b/Adra2c and Slc6a2 (relation type not given).
* Adra1d/Adra1b/Adra1a activates Gna11/127229038 [GNAQ].
* Gna11/127229038 [GNAQ] activates Plcb4 group.
* Adra2a/Adra2b/Adra2c activates Gnb5 group.
* Gnb5 group inhibits Adcy1 group.
* Adrb1/Adrb2 activates Gnas/127222868 [GNAS].
* L-Adrenaline/L-Noradrenaline is linked to Slc18a1/Slc18a2 (relation type not given).
* Sodium cation/Calcium cation is linked to Grik1 group (relation type not given).
* L-Glutamate is linked to Slc17a7/Slc17a6/Slc17a8 (relation type not given).
* Histamine is linked to Hrh1, Hrh2 and Hrh3 (relation type not given).
* Hrh3 activates Gnb5 group.
* Hrh2 activates Gnas/127222868 [GNAS].
* Hrh1 activates Gna11/127229038 [GNAQ].
* Histamine is linked to Slc18a1/Slc18a2 (relation type not given).
* 4-Aminobutanoate is linked to Gabbr1/Gabbr2, Gabrr2 group (Gabrr2, Gabrr3, Gabra5, Gabra3, Gabra1, Gabra6, Gabra4, Gabra2, Gabrb3, Gabrb2, Gabrb1, Gabrd, Gabre, Gabrg3, Gabrg2, Gabrg1, Gabrp, Gabrq, 127224451 [GABRR]) and Slc6a1 group (Slc6a1, Slc6a11, Slc6a12, Slc6a13) (relation type not given).
* Gabbr1/Gabbr2 activates Gnb5 group.
* Glycine is linked to Glrb/Glra3/127219853 [GLRA1] and Slc6a5/Slc6a9 (relation type not given).
* Cl- is linked to Glrb/Glra3/127219853 [GLRA1] (relation type not given).
* 4-Aminobutanoate is linked to Slc32a1 (relation type not given).
* ATP/ADP/UTP is linked to P2ry1 group (P2ry1, P2ry2, P2ry4, P2ry6, P2ry11) (relation type not given).
* P2ry1 group activates Gna11/127229038 [GNAQ].
* ATP is linked to P2ry11 (relation type not given).
* P2ry11 activates Gnas/127222868 [GNAS].
* Acetylcholine is linked to Chrm1/Chrm3/Chrm5, Chrm2/Chrm4 and Chrna3 group (Chrna3, Chrna4, Chrnb2, Chrnb4, Chrna6, 127215786 [CHRNA3], 127238019 [CHRNA7]) (relation type not given).
* Chrm2/Chrm4 activates Gnb5 group.
* Chrm1/Chrm3/Chrm5 activates Gna11/127229038 [GNAQ].
* Glycine is linked to Slc32a1 (relation type not given).
* ADP/UDP-glucose is linked to P2ry13/P2ry12/P2ry14 (relation type not given).
* P2ry13/P2ry12/P2ry14 activates Gnb5 group.
* ATP is linked to P2rx2 group (P2rx2, P2rx1, P2rx3, P2rx4, P2rx5, P2rx6) (relation type not given).
* ATP is linked to Adora1 (relation type not given).
* Adora1 activates Gnas/127222868 [GNAS].
* Adenosine is linked to Adora2a/Adora2b (relation type not given).
* Adora2a/Adora2b activates Gnb5 group.
* Sodium cation/Calcium cation is linked to P2rx2 group (relation type not given).
* Ache/127215267 [ACHE] is linked to Chat via Choline.
* Chat is linked to Slc18a3 via Acetylcholine.
* Sodium cation/Calcium cation is linked to Chrna3 group (relation type not given).
* Pomc activates Mc3r/Mc4r.
* Mc3r/Mc4r activates Gnas/127222868 [GNAS].
* ATP is linked to Slc17a9 (relation type not given).
* Dopamine is linked to Drd1, Drd5, Drd2/Drd3/Drd4 and Slc6a3 (relation type not given).
* Drd1 activates 127229038 [GNAQ].
* Drd2/Drd3/Drd4 activates Gnb5 group.
* Gnb5 group inhibits Adcy5.
* Drd5 activates Gnal/Gnas/127222868 [GNAS].
* Gnal/Gnas/127222868 [GNAS] activates Adcy5.
* Adcy5 is linked to Prkaca/Prkacb via 3',5'-Cyclic AMP.
* Dopamine is linked to Slc18a1/Slc18a2 (relation type not given).
* Agrp inhibits Mc3r/Mc4r.
* Pomc activates Ogfr group (Ogfr, Ogfrl1, Oprd1, Oprk1, Oprl1, Oprm1).
* Ogfr group activates Gnb5 group.
* Pdyn activates Ogfr group.
* Serotonin is linked to Htr2c/Htr2b/Htr2a, Htr4/Htr6/Htr7, Htr1b group (Htr1b, Htr1d, Htr1a, Htr1f, Htr5a, 127236471 [HTR5]), Htr3a/Htr3b and Slc6a4 (relation type not given).
* Htr1b group activates Gnb5 group.
* Htr4/Htr6/Htr7 activates Gnas/127222868 [GNAS].
* Htr2c/Htr2b/Htr2a activates Gna11/127229038 [GNAQ].
* Tac1 activates Tacr2.
* Tacr2 activates Gna11/127229038 [GNAQ].
* Tac3 activates Tacr3.
* Tacr3 activates Gna11/127229038 [GNAQ].
* Sodium cation is linked to Htr3a/Htr3b (relation type not given).
* Serotonin is linked to Slc18a1/Slc18a2 (relation type not given).

Genes
* Chat (127235330): choline O-acetyltransferase [K00623; EC 2.3.1.6]
* 127215267: LOW QUALITY PROTEIN: acetylcholinesterase-like [K01049; EC 3.1.1.7]
* Ache (127237186): LOW QUALITY PROTEIN: acetylcholinesterase [K01049; EC 3.1.1.7]
* Prkca (127218483): protein kinase C alpha type isoform X1 [K02677; EC 2.7.11.13]
* Chrm1 (127228801): muscarinic acetylcholine receptor M1 [K04129]
* Chrm2 (127214320): muscarinic acetylcholine receptor M2 [K04130]
* Chrm3 (127229782): muscarinic acetylcholine receptor M3 [K04131]
* Chrm4 (127222234): muscarinic acetylcholine receptor M4 [K04132]
* Chrm5 (127221769): muscarinic acetylcholine receptor M5 [K04133]
* Adra1a (127230240): alpha-1A adrenergic receptor isoform X1 [K04135]
* Adra1b (127219401): alpha-1B adrenergic receptor [K04136]
* Adra1d (127221415): alpha-1D adrenergic receptor [K04137]
* Adra2a (127233381): alpha-2A adrenergic receptor [K04138]
* Adra2b (127221489): alpha-2B adrenergic receptor [K04139]
* Adra2c (127233727): alpha-2C adrenergic receptor [K04140]
* Adrb1 (127233311): beta-1 adrenergic receptor [K04141]
* Adrb2 (127234142): beta-2 adrenergic receptor [K04142]
* Drd1 (127229224): D(1A) dopamine receptor [K04144]
* Drd2 (127231679): D(2) dopamine receptor [K04145]
* Drd3 (127227182): D(3) dopamine receptor [K04146]
* Drd4 (127227737): D(4) dopamine receptor [K04147]
* Hrh1 (127236213): histamine H1 receptor [K04149]
* Hrh2 (127229221): histamine H2 receptor [K04150]
* Hrh3 (127222656): histamine H3 receptor [K04151]
* Htr1b (127212876): 5-hydroxytryptamine receptor 1B [K04153]
* Htr1d (127213342): 5-hydroxytryptamine receptor 1D [K04153]
* Htr1a (127220992): 5-hydroxytryptamine receptor 1A [K04153]
* Htr1f (127227368): 5-hydroxytryptamine receptor 1F [K04153]
* Htr2c (127217897): 5-hydroxytryptamine receptor 2C [K04157]
* Htr2b (127226644): 5-hydroxytryptamine receptor 2B [K04157]
* Htr2a (127230183): 5-hydroxytryptamine receptor 2A [K04157]
* Htr4 (127234302): 5-hydroxytryptamine receptor 4 [K04160]
* Htr5a (127235758): 5-hydroxytryptamine receptor 5A [K04161]
* 127236471: 5-hydroxytryptamine receptor 5B [K04161]
* Htr6 (127213172): 5-hydroxytryptamine receptor 6 [K04162]
* Htr7 (127233219): 5-hydroxytryptamine receptor 7 isoform X1 [K04163]
* Mc3r (127223050): melanocortin receptor 3 [K04201]
* Mc4r (127234084): melanocortin receptor 4 [K04202]
* Oprd1 (127225456): delta-type opioid receptor [K04213]
* Oprk1 (127231886): kappa-type opioid receptor [K04214]
* Oprm1 (127237630): mu-type opioid receptor [K04215]
* Oprl1 (127222169): nociceptin receptor isoform X1 [K04216]
* Tacr2 (127224014): substance-K receptor [K04223]
* Tacr3 (127222984): neuromedin-K receptor [K04224]
* Adora1 (127236322): adenosine receptor A1 [K04265]
* Adora2a (127224093): adenosine receptor A2a [K04266]
* Adora2b (127219155): adenosine receptor A2b [K04267]
* P2ry2 (127227983): P2Y purinoceptor 2 isoform X1 [K04269]
* P2ry1 (127216369): P2Y purinoceptor 1 [K04270]
* P2ry4 (127218015): P2Y purinoceptor 4 [K04271]
* P2ry6 (127227982): P2Y purinoceptor 6 [K04272]
* P2ry12 (127216358): P2Y purinoceptor 12 [K04298]
* P2ry14 (127216359): P2Y purinoceptor 14 [K04299]
* Prkaca (127229872): cAMP-dependent protein kinase catalytic subunit alpha isoform X1 [K04345; EC 2.7.11.11]
* Prkacb (127229917): cAMP-dependent protein kinase catalytic subunit beta isoform X1 [K04345; EC 2.7.11.11]
* Gnao1 (127230018): guanine nucleotide-binding protein G(o) subunit alpha isoform X1 [K04534]
* Gnb1 (127213531): guanine nucleotide-binding protein G(I)/G(S)/G(T) subunit beta-1 [K04536]
* Gnb2 (127237177): guanine nucleotide-binding protein G(I)/G(S)/G(T) subunit beta-2 [K04537]
* Gnb4 (127223334): guanine nucleotide-binding protein subunit beta-4 [K04538]
* Gnb5 (127231981): guanine nucleotide-binding protein subunit beta-5 [K04539]
* Gng3 (127228816): guanine nucleotide-binding protein G(I)/G(S)/G(O) subunit gamma-3 [K04540]
* Gng4 (127229769): guanine nucleotide-binding protein G(I)/G(S)/G(O) subunit gamma-4 [K04541]
* Gngt1 (127216480): guanine nucleotide-binding protein G(T) subunit gamma-T1 [K04548]
* 127237692: metabotropic glutamate receptor 1 [K04603]
* 127237766: LOW QUALITY PROTEIN: metabotropic glutamate receptor 1-like [K04603]
* Grm5 (127227874): metabotropic glutamate receptor 5 isoform X1 [K04604]
* Grm2 (127237215): metabotropic glutamate receptor 2 [K04605]
* Grm3 (127214176): metabotropic glutamate receptor 3 [K04606]
* Grm4 (127224236): metabotropic glutamate receptor 4 isoform X1 [K04607]
* Grm6 (127219330): metabotropic glutamate receptor 6 [K04608]
* Grm7 (127236172): LOW QUALITY PROTEIN: metabotropic glutamate receptor 7 [K04609]
* Grm8 (127215369): metabotropic glutamate receptor 8 isoform X1 [K04610]
* Gabbr1 (127224378): gamma-aminobutyric acid type B receptor subunit 1 isoform X1 [K04615]
* Gabbr2 (127224632): gamma-aminobutyric acid type B receptor subunit 2 [K04615]
* Gnai1 (127214410): guanine nucleotide-binding protein G(i) subunit alpha-1 [K04630]
* Gnai3 (127216863): guanine nucleotide-binding protein G(i) subunit alpha-3 [K04630]
* Gnai2 (127236958): guanine nucleotide-binding protein G(i) subunit alpha-2 [K04630]
* Gnas (127222787): guanine nucleotide-binding protein G(s) subunit alpha isoforms XLas isoform X1 [K04632]
* 127222868: guanine nucleotide-binding protein G(s) subunit alpha [K04632]
* Gnal (127234079): guanine nucleotide-binding protein G(olf) subunit alpha isoform X1 [K04633]
* 127229038: guanine nucleotide-binding protein G(q) subunit alpha [K04634]
* Gna11 (127216566): guanine nucleotide-binding protein subunit alpha-11 [K04635]
* 127215786: nicotinic acetylcholine receptor alpha-3 [K04805]
* Chrna3 (127231770): nicotinic acetylcholine receptor alpha-3 [K04805]
* Chrna4 (127222492): nicotinic acetylcholine receptor alpha-4 [K04806]
* Chrna6 (127220382): nicotinic acetylcholine receptor alpha-6 [K04808]
* 127238019: nicotinic acetylcholine receptor alpha-7 [K04809]
* Chrnb2 (127232862): nicotinic acetylcholine receptor beta-2 [K04813]
* Chrnb4 (127231772): nicotinic acetylcholine receptor beta-4 [K04815]
* Htr3a (127231352): 5-hydroxytryptamine receptor 3 [K04819]
* Htr3b (127231463): 5-hydroxytryptamine receptor 3 [K04819]
* Slc6a1 (127236174): solute carrier family 6 (neurotransmitter transporter, GABA) member 1 [K05034]
* Slc6a2 (127230008): solute carrier family 6 (neurotransmitter transporter, noradrenalin) member 2 [K05035]
* Slc6a3 (127220860): solute carrier family 6 (neurotransmitter transporter, dopamine) member 3 [K05036]
* Slc6a4 (127218881): solute carrier family 6 (neurotransmitter transporter, serotonin) member 4 [K05037]
* Slc6a5 (127213670): solute carrier family 6 (neurotransmitter transporter, glycine) member 5/9 [K05038]
* Slc6a9 (127225237): solute carrier family 6 (neurotransmitter transporter, glycine) member 5/9 [K05038]
* Slc6a11 (127236173): solute carrier family 6 (neurotransmitter transporter, GABA) member 11 [K05044]
* Slc6a12 (127236137): solute carrier family 6 (neurotransmitter transporter, betaine/GABA) member 12 [K05045]
* Slc6a13 (127236139): solute carrier family 6 (neurotransmitter transporter, GABA) member 13 [K05046]
* Gabra5 (127213876): gamma-aminobutyric acid receptor subunit alpha-5 [K05175]
* Gabra3 (127217304): gamma-aminobutyric acid receptor subunit alpha-3 [K05175]
* Gabra1 (127219410): gamma-aminobutyric acid receptor subunit alpha-1 isoform X1 [K05175]
* Gabra6 (127219412): gamma-aminobutyric acid receptor subunit alpha-6 [K05175]
* Gabra4 (127232106): gamma-aminobutyric acid receptor subunit alpha-4 isoform X1 [K05175]
* Gabra2 (127232293): gamma-aminobutyric acid receptor subunit alpha-2 [K05175]
* Gabrb3 (127213874): gamma-aminobutyric acid receptor subunit beta-3 isoform X1 [K05181]
* Gabrb2 (127219413): gamma-aminobutyric acid receptor subunit beta-2 [K05181]
* Gabrb1 (127232107): gamma-aminobutyric acid receptor subunit beta-1 isoform X1 [K05181]
* Gabrd (127213522): gamma-aminobutyric acid receptor subunit delta [K05184]
* Gabre (127217301): gamma-aminobutyric acid receptor subunit epsilon [K05185]
* Gabrg3 (127213817): gamma-aminobutyric acid receptor subunit gamma-3 isoform X1 [K05186]
* Gabrg2 (127219414): gamma-aminobutyric acid receptor subunit gamma-2 isoform X1 [K05186]
* Gabrg1 (127232340): gamma-aminobutyric acid receptor subunit gamma-1 [K05186]
* Gabrp (127219436): gamma-aminobutyric acid receptor subunit pi [K05189]
* Gabrr2 (127224450): gamma-aminobutyric acid receptor subunit rho-2 [K05190]
* 127224451: gamma-aminobutyric acid receptor subunit rho-1 [K05190]
* Gabrr3 (127227364): gamma-aminobutyric acid receptor subunit rho-3 [K05190]
* Gabrq (127217303): gamma-aminobutyric acid receptor subunit theta isoform X1 [K05192]
* 127219853: glycine receptor alpha-1 [K05193]
* Glra3 (127220566): glycine receptor alpha-3 [K05195]
* Glrb (127232869): glycine receptor beta [K05196]
* Gria1 (127219258): glutamate receptor 1 [K05197]
* Gria2 (127232868): glutamate receptor 2 isoform X1 [K05198]
* Gria3 (127217657): glutamate receptor 3 isoform X1 [K05199]
* Gria4 (127216913): glutamate receptor 4 isoform X1 [K05200]
* Grik1 (127227495): glutamate receptor, ionotropic kainate 1 [K05201]
* Grik2 (127237767): glutamate receptor, ionotropic kainate 2 [K05202]
* Grik3 (127225345): glutamate receptor, ionotropic kainate 3 [K05203]
* Grik4 (127231579): glutamate receptor, ionotropic kainate 4 [K05204]
* Grik5 (127238556): glutamate receptor, ionotropic kainate 5 [K05205]
* Grin1 (127222586): glutamate receptor ionotropic, NMDA 1 isoform X1 [K05208]
* Grin2a (127219678): glutamate receptor ionotropic, NMDA 2A [K05209]
* Grin2b (127212936): glutamate receptor ionotropic, NMDA 2B [K05210]
* Grin2c (127219023): glutamate receptor ionotropic, NMDA 2C [K05211]
* Grin2d (127213665): glutamate receptor ionotropic, NMDA 2D [K05212]
* Grin3a (127224690): LOW QUALITY PROTEIN: glutamate receptor ionotropic, NMDA 3A [K05213]
* 127225856: glutamate receptor ionotropic, NMDA 3A [K05213]
* Grin3b (127216648): glutamate receptor ionotropic, NMDA 3B [K05214]
* P2rx1 (127218948): P2X purinoceptor 1 [K05215]
* P2rx2 (127215916): P2X purinoceptor 2 [K05216]
* P2rx3 (127222299): P2X purinoceptor 3 [K05217]
* P2rx4 (127216073): P2X purinoceptor 4 isoform X1 [K05218]
* P2rx5 (127218951): P2X purinoceptor 5 [K05219]
* P2rx6 (127226926): P2X purinoceptor 6 isoform X1 [K05221]
* Pomc (127220053): proopiomelanocortin [K05228]
* Agrp (127234570): agouti related protein [K05231]
* Tac1 (127216505): tachykinin 1 [K05239]
* Tac3 (127215849): tachykinin 3 [K05240]
* Tac4 (127220878): tachykinin 4 [K05241]
* Slc1a1 (127233303): excitatory amino acid transporter 3 [K05612]
* Slc1a2 (127222173): solute carrier family 1 (glial high affinity glutamate transporter), member 2 [K05613]
* Slc1a3 (127220630): solute carrier family 1 (glial high affinity glutamate transporter), member 3 [K05614]
* Slc1a6 (127216681): solute carrier family 1 (high affinity glutamate/aspartate transporter), member 6 [K05617]
* Slc1a7 (127225128): solute carrier family 1 (glutamate transporter), member 7 [K05618]
* Drd5 (127233656): D(1B) dopamine receptor [K05840]
* Plcb4 (127221390): 1-phosphatidylinositol 4,5-bisphosphate phosphodiesterase beta-4 isoform X1 [K05858; EC 3.1.4.11]
* Plcb1 (127221392): 1-phosphatidylinositol 4,5-bisphosphate phosphodiesterase beta-1 isoform X1 [K05858; EC 3.1.4.11]
* Plcb2 (127221647): 1-phosphatidylinositol 4,5-bisphosphate phosphodiesterase beta-2 [K05858; EC 3.1.4.11]
* Plcb3 (127228774): 1-phosphatidylinositol 4,5-bisphosphate phosphodiesterase beta-3 [K05858; EC 3.1.4.11]
* Gnb3 (127212957): guanine nucleotide-binding protein G(I)/G(S)/G(T) subunit beta-3 [K07825]
* Adcy1 (127233912): adenylate cyclase type 1 [K08041; EC 4.6.1.1]
* Adcy2 (127220711): adenylate cyclase type 2 isoform X1 [K08042; EC 4.6.1.1]
* Adcy3 (127220046): adenylate cyclase type 3 [K08043; EC 4.6.1.1]
* Adcy4 (127230359): adenylate cyclase type 4 [K08044; EC 4.6.1.1]
* Adcy5 (127227112): adenylate cyclase type 5 [K08045; EC 4.6.1.1]
* Adcy6 (127226028): adenylate cyclase type 6 isoform X1 [K08046; EC 4.6.1.1]
* Adcy7 (127229980): adenylate cyclase type 7 isoform X1 [K08047; EC 4.6.1.1]
* Adcy8 (127235293): adenylate cyclase type 8 isoform X1 [K08048; EC 4.6.1.1]
* Adcy9 (127219617): adenylate cyclase type 9 isoform X1 [K08049; EC 4.6.1.1]
* Slc18a1 (127220199): MFS transporter, DHA1 family, solute carrier family 18 (vesicular amine transporter), member A1/2 [K08155]
* Slc18a2 (127233348): MFS transporter, DHA1 family, solute carrier family 18 (vesicular amine transporter), member A1/2 [K08155]
* P2ry11 (127231256): P2Y purinoceptor 11 [K08387]
* P2ry13 (127216360): P2Y purinoceptor 13 [K08388]
* Slc17a7 (127213716): vesicular glutamate transporter 1 [K12302]
* Slc17a6 (127213833): vesicular glutamate transporter 2 [K12302]
* Slc17a8 (127237877): vesicular glutamate transporter 3 [K12302]
* Slc17a9 (127222554): MFS transporter, ACS family, solute carrier family 17 (sodium-dependent inorganic phosphate cotransporter), member 9 [K12303]
* Slc5a7 (127236744): solute carrier family 5 (high affinity choline transporter), member 7 [K14387]
* Slc18a3 (127235354): MFS transporter, DHA1 family, solute carrier family 18 (vesicular acetylcholine transporter), member A3 [K14636]
* Slc32a1 (127224425): vesicular inhibitory amino acid transporter [K15015]
* Pdyn (127221463): proenkephalin B (prodynorphin) [K15840]
* Prkcb (127228289): protein kinase C beta type [K19662; EC 2.7.11.13]
* Prkcg (127238613): protein kinase C gamma type [K19663; EC 2.7.11.13]
* Ogfr (127222617): opioid growth factor receptor [K27951]
* Ogfrl1 (127236665): opioid growth factor receptor [K27951]
